Cholesterol metabolism in Vibrio harveyi 1DA3
Subsystem of AGORA2 Vibrio harveyi 1DA3, a genome-scale metabolic model of Vibrio harveyi 1DA3, version 2.01. It holds 4 reactions and 3 genes.

reaction | equation | compartment | EC | gene rule | PMID
DMATT: Dimethylallyltranstransferase | Dimethylallyl diphosphate + Isopentenyl diphosphate → Geranyl diphosphate + Diphosphate | cytosol | 2.5.1.1 | Vibrio_harveyi_1DA3__.RAST.CDS.2120 and unknown gene and Vibrio_harveyi_1DA3__.RAST.CDS.3765 and unknown gene | -
GRTT: Geranyltranstransferase | Geranyl diphosphate + Isopentenyl diphosphate → Farnesyl diphosphate + Diphosphate | cytosol | 2.5.1.10 | Vibrio_harveyi_1DA3__.RAST.CDS.2120 and Vibrio_harveyi_1DA3__.RAST.CDS.3765 and unknown genes | -
FRTT: Farnesyltranstransferase | Farnesyl diphosphate + Isopentenyl diphosphate → 2-trans,6-trans,10-trans-geranylgeranyl diphosphate(3-) + Diphosphate | cytosol | 2.5.1.29 | Vibrio_harveyi_1DA3__.RAST.CDS.3765 | -
FT: Farnesyltranstransferase (Trans, Trans, Cis-Geranylgeranyl Diphosphate-Generating) | Farnesyl diphosphate + Isopentenyl diphosphate → Diphosphate + trans,trans,cis-Geranylgeranyl diphosphate | cytosol | 2.5.1.- | Vibrio_harveyi_1DA3__.RAST.CDS.4105 | -